# Alanine, aspartate and glutamate metabolism - Leptospira weilii
KEGG pathway lwl00250
Organism: Leptospira weilii (Prokaryotes > Bacteria > Spirochaetota > Leptospira)
Genes are placed on KEGG's reference pathway by orthology. The organism may not use every step.
Class: Metabolism > Amino acid metabolism

Reactions:
- Succinate semialdehyde => Succinate. Succinate semialdehyde + NAD+ + H2O <=> Succinate + NADH + H+ (R00713, EC 1.2.1.16). Catalysed by succinate-semialdehyde dehydrogenase / glutarate-semialdehyde dehydrogenase: FHG68_18935.
- Succinate semialdehyde => Succinate. Succinate semialdehyde + NADP+ + H2O <=> Succinate + NADPH + H+ (R00714, EC 1.2.1.16, 1.2.1.79). Catalysed by succinate-semialdehyde dehydrogenase / glutarate-semialdehyde dehydrogenase: FHG68_18935.
- L-Glutamate <=> Ammonia + 2-Oxoglutarate. L-Glutamate + NADP+ + H2O <=> 2-Oxoglutarate + Ammonia + NADPH + H+ (R00248, EC 1.4.1.13). Catalysed by glutamate synthase (NADPH) large chain: gltB (FHG68_04170).
- L-Glutamine + 2-Oxoglutarate => L-Glutamate. 2 L-Glutamate + NADP+ <=> L-Glutamine + 2-Oxoglutarate + NADPH + H+ (R00114, EC 1.4.1.13). Catalysed by glutamate synthase (NADPH) large chain: gltB.
- L-Glutamate => L-Glutamine. ATP + L-Glutamate + Ammonia <=> ADP + Orthophosphate + L-Glutamine (R00253, EC 6.3.1.2). Catalysed by glutamine synthetase: glnA (FHG68_06900).
- L-Glutamine => Ammonia + L-Glutamate. L-Glutamine + H2O <=> L-Glutamate + Ammonia (R00256, EC 3.5.1.2, 6.3.5.5). Catalysed by carbamoyl-phosphate synthase large subunit: carB (FHG68_04405); carbamoyl-phosphate synthase small subunit: carA (FHG68_13525); phosphoribosylformylglycinamidine synthase subunit PurQ / glutaminase: purQ (FHG68_03895).
- L-Glutamine => Carbamoyl phosphate. 2 ATP + L-Glutamine + HCO3- + H2O <=> 2 ADP + Orthophosphate + L-Glutamate + Carbamoyl phosphate (R00575, EC 6.3.5.5). Catalysed by carbamoyl-phosphate synthase large subunit: carB; carbamoyl-phosphate synthase small subunit: carA.
- 2-Oxoglutaramate => 2-Oxoglutarate. 2-Oxoglutaramate + H2O <=> 2-Oxoglutarate + Ammonia (R00269, EC 3.5.1.3). Catalysed by omega-amidase: FHG68_01060.
- L-Glutamine => D-Glucosamine 6-phosphate. L-Glutamine + D-Fructose 6-phosphate <=> L-Glutamate + D-Glucosamine 6-phosphate (R00768, EC 2.6.1.16). Catalysed by glutamine---fructose-6-phosphate transaminase (isomerizing): glmS (FHG68_17410).
- L-Glutamine => 5-Phosphoribosylamine. 5-Phosphoribosylamine + Diphosphate + L-Glutamate <=> L-Glutamine + 5-Phospho-alpha-D-ribose 1-diphosphate + H2O (R01072, EC 2.4.2.14). Catalysed by amidophosphoribosyltransferase: FHG68_01545.
- 2-Oxosuccinamate => Oxaloacetate. 2-Oxosuccinamate + H2O <=> Oxaloacetate + Ammonia (R00348, EC 3.5.1.3). Catalysed by omega-amidase: FHG68_01060.
- L-Aspartate <=> Oxaloacetate. L-Aspartate + 2-Oxoglutarate <=> Oxaloacetate + L-Glutamate (R00355, EC 2.6.1.1). Catalysed by aspartate aminotransferase: FHG68_09415.
- L-Aspartate => Oxaloacetate. L-Aspartate + H2O + Oxygen <=> Oxaloacetate + Ammonia + Hydrogen peroxide (R00357, EC 1.4.3.16). Catalysed by L-aspartate oxidase: nadB (FHG68_08025).
- L-Aspartate => N6-(1,2-Dicarboxyethyl)-AMP. GTP + IMP + L-Aspartate <=> GDP + Orthophosphate + N6-(1,2-Dicarboxyethyl)-AMP (R01135, EC 6.3.4.4). Catalysed by adenylosuccinate synthase: FHG68_02425.
- N6-(1,2-Dicarboxyethyl)-AMP => Fumarate. N6-(1,2-Dicarboxyethyl)-AMP <=> Fumarate + AMP (R01083, EC 4.3.2.2). Catalysed by adenylosuccinate lyase: FHG68_05250.
- L-Aspartate => N-Carbamoyl-L-aspartate. Carbamoyl phosphate + L-Aspartate <=> Orthophosphate + N-Carbamoyl-L-aspartate (R01397, EC 2.1.3.2). Catalysed by aspartate carbamoyltransferase catalytic subunit: pyrB (FHG68_04120).
- L-Aspartate => N-(L-Arginino)succinate. ATP + L-Citrulline + L-Aspartate <=> AMP + Diphosphate + N-(L-Arginino)succinate (R01954, EC 6.3.4.5). Catalysed by argininosuccinate synthase: FHG68_00835.
- N-(L-Arginino)succinate => Fumarate. N-(L-Arginino)succinate <=> Fumarate + L-Arginine (R01086, EC 4.3.2.1). Catalysed by argininosuccinate lyase: argH (FHG68_09125).
